# Protein modification > phosphorylation (part 2 of 3)

Organism: Gossypium hirsutum
Source: MapMan bin assignment (PLAZA 5.0)

Protein modification > phosphorylation > TKL protein kinase superfamily, continued:
Gohir.D05G057600, Gohir.D05G059200, Gohir.D05G069000, Gohir.D05G074900, Gohir.D05G092300, Gohir.D05G095700, Gohir.D05G101100, Gohir.D05G102600, Gohir.D05G104600, Gohir.D05G105600, Gohir.D05G108300, Gohir.D05G111700, Gohir.D05G114900, Gohir.D05G115000, Gohir.D05G115900, Gohir.D05G116000, Gohir.D05G116500, Gohir.D05G119500, Gohir.D05G121900, Gohir.D05G123800, Gohir.D05G136300, Gohir.D05G137500, Gohir.D05G141300, Gohir.D05G142100, Gohir.D05G144600,
Gohir.D05G155180, Gohir.D05G155260, Gohir.D05G155420, Gohir.D05G155500, Gohir.D05G161250, Gohir.D05G161400, Gohir.D05G162900, Gohir.D05G164100, Gohir.D05G169900, Gohir.D05G183300, Gohir.D05G185300, Gohir.D05G188300, Gohir.D05G200200, Gohir.D05G200900, Gohir.D05G207100, Gohir.D05G208200, Gohir.D05G209700, Gohir.D05G218200, Gohir.D05G218300, Gohir.D05G221600, Gohir.D05G235500, Gohir.D05G241033, Gohir.D05G241066, Gohir.D05G241100, Gohir.D05G241150,
Gohir.D05G244000, Gohir.D05G247300, Gohir.D05G253700, Gohir.D05G253800, Gohir.D05G259200, Gohir.D05G264700, Gohir.D05G266300, Gohir.D05G273500, Gohir.D05G274500, Gohir.D05G274600, Gohir.D05G280650, Gohir.D05G280700, Gohir.D05G280733, Gohir.D05G289200, Gohir.D05G291266, Gohir.D05G295500, Gohir.D05G295600, Gohir.D05G296800, Gohir.D05G296900, Gohir.D05G297100, Gohir.D05G298700, Gohir.D05G301700, Gohir.D05G307400, Gohir.D05G314800, Gohir.D05G314900,
Gohir.D05G315100, Gohir.D05G317800, Gohir.D05G327200, Gohir.D05G338700, Gohir.D05G339700, Gohir.D05G343000, Gohir.D05G343100, Gohir.D05G343120, Gohir.D05G343160, Gohir.D05G343400, Gohir.D05G343500, Gohir.D05G343600, Gohir.D05G343700, Gohir.D05G343800, Gohir.D05G343900, Gohir.D05G344000, Gohir.D05G351000, Gohir.D05G355900, Gohir.D05G360600, Gohir.D05G362700, Gohir.D05G362800, Gohir.D05G362900, Gohir.D05G363200, Gohir.D05G363301, Gohir.D05G363400,
Gohir.D05G367800, Gohir.D05G368152, Gohir.D05G385300, Gohir.D05G388700, Gohir.D06G001800, Gohir.D06G007400, Gohir.D06G011100, Gohir.D06G011400, Gohir.D06G019500, Gohir.D06G027366, Gohir.D06G027432, Gohir.D06G030800, Gohir.D06G036400, Gohir.D06G037000, Gohir.D06G043400, Gohir.D06G049400, Gohir.D06G052100, Gohir.D06G056000, Gohir.D06G057500, Gohir.D06G061800, Gohir.D06G070000, Gohir.D06G072700, Gohir.D06G075700, Gohir.D06G082800, Gohir.D06G085000,
Gohir.D06G087700, Gohir.D06G090700, Gohir.D06G095300, Gohir.D06G096100, Gohir.D06G097900, Gohir.D06G113500, Gohir.D06G115200, Gohir.D06G117800, Gohir.D06G118300, Gohir.D06G124000, Gohir.D06G125000, Gohir.D06G125200, Gohir.D06G125400, Gohir.D06G125500, Gohir.D06G125600, Gohir.D06G126300, Gohir.D06G126400, Gohir.D06G126500, Gohir.D06G132100, Gohir.D06G137700, Gohir.D06G139500, Gohir.D06G139600, Gohir.D06G139800, Gohir.D06G140100, Gohir.D06G141700,
Gohir.D06G148100, Gohir.D06G150600, Gohir.D06G150700, Gohir.D06G150800, Gohir.D06G151100, Gohir.D06G153300, Gohir.D06G156900, Gohir.D06G158800, Gohir.D06G166500, Gohir.D06G167800, Gohir.D06G168900, Gohir.D06G178300, Gohir.D06G186100, Gohir.D06G187400, Gohir.D06G188400, Gohir.D06G189200, Gohir.D06G190100, Gohir.D06G191800, Gohir.D06G191900, Gohir.D06G201550, Gohir.D06G207400, Gohir.D06G212300, Gohir.D06G212650, Gohir.D06G212700, Gohir.D07G001500,
Gohir.D07G002600, Gohir.D07G003200, Gohir.D07G006100, Gohir.D07G011300, Gohir.D07G015400, Gohir.D07G018800, Gohir.D07G019100, Gohir.D07G022100, Gohir.D07G024900, Gohir.D07G025600, Gohir.D07G030800, Gohir.D07G034700, Gohir.D07G041700, Gohir.D07G046300, Gohir.D07G047200, Gohir.D07G047400, Gohir.D07G056600, Gohir.D07G070100, Gohir.D07G075100, Gohir.D07G077400, Gohir.D07G081400, Gohir.D07G089801, Gohir.D07G099300, Gohir.D07G106700, Gohir.D07G116600,
Gohir.D07G117400, Gohir.D07G122132, Gohir.D07G133400, Gohir.D07G135500, Gohir.D07G137051, Gohir.D07G146300, Gohir.D07G148100, Gohir.D07G148200, Gohir.D07G158700, Gohir.D07G159800, Gohir.D07G161200, Gohir.D07G161700, Gohir.D07G162900, Gohir.D07G174350, Gohir.D07G183500, Gohir.D07G187200, Gohir.D07G188500, Gohir.D07G188800, Gohir.D07G188900, Gohir.D07G190200, Gohir.D07G202000, Gohir.D07G210000, Gohir.D07G213600, Gohir.D07G223400, Gohir.D07G226400,
Gohir.D07G228700, Gohir.D07G231000, Gohir.D07G233700, Gohir.D07G233800, Gohir.D08G009100, Gohir.D08G010000, Gohir.D08G013100, Gohir.D08G025900, Gohir.D08G030250, Gohir.D08G039300, Gohir.D08G045966, Gohir.D08G047800, Gohir.D08G073500, Gohir.D08G095250, Gohir.D08G096300, Gohir.D08G109500, Gohir.D08G118200, Gohir.D08G132600, Gohir.D08G155900, Gohir.D08G168200, Gohir.D08G181700, Gohir.D08G192400, Gohir.D08G193800, Gohir.D08G199400, Gohir.D08G202956,
Gohir.D08G202970, Gohir.D08G209700, Gohir.D08G210300, Gohir.D08G211700, Gohir.D08G212500, Gohir.D08G219400, Gohir.D08G231000, Gohir.D08G235300, Gohir.D08G241400, Gohir.D08G241500, Gohir.D08G258300, Gohir.D08G260800, Gohir.D08G262100, Gohir.D08G267300, Gohir.D08G275000, Gohir.D09G003100, Gohir.D09G008400, Gohir.D09G015900, Gohir.D09G016000, Gohir.D09G016325, Gohir.D09G016350, Gohir.D09G016375, Gohir.D09G016400, Gohir.D09G016516, Gohir.D09G016532,
Gohir.D09G016580, Gohir.D09G016600, Gohir.D09G016650, Gohir.D09G016700, Gohir.D09G020800, Gohir.D09G025100, Gohir.D09G029500, Gohir.D09G039700, Gohir.D09G044400, Gohir.D09G044600, Gohir.D09G045600, Gohir.D09G050200, Gohir.D09G052918, Gohir.D09G060000, Gohir.D09G061100, Gohir.D09G065400, Gohir.D09G068500, Gohir.D09G069700, Gohir.D09G069800, Gohir.D09G069900, Gohir.D09G069966, Gohir.D09G070100, Gohir.D09G070200, Gohir.D09G074200, Gohir.D09G076200,
Gohir.D09G098200, Gohir.D09G103900, Gohir.D09G114100, Gohir.D09G118700, Gohir.D09G119700, Gohir.D09G121700, Gohir.D09G123280, Gohir.D09G124400, Gohir.D09G130800, Gohir.D09G137700, Gohir.D09G144200, Gohir.D09G145900, Gohir.D09G147900, Gohir.D09G148833, Gohir.D09G148866, Gohir.D09G149400, Gohir.D09G149800, Gohir.D09G151300, Gohir.D09G157800, Gohir.D09G158100, Gohir.D09G162700, Gohir.D09G166800, Gohir.D09G172100, Gohir.D09G185450, Gohir.D09G186700,
Gohir.D09G187000, Gohir.D09G196000, Gohir.D09G201100, Gohir.D09G203600, Gohir.D09G213000, Gohir.D09G214400, Gohir.D09G214800, Gohir.D09G215200, Gohir.D09G220500, Gohir.D09G224100, Gohir.D09G233500, Gohir.D09G235400, Gohir.D09G241000, Gohir.D09G241300, Gohir.D10G000500, Gohir.D10G000900, Gohir.D10G001500, Gohir.D10G001550, Gohir.D10G004500, Gohir.D10G006000, Gohir.D10G007500, Gohir.D10G009600, Gohir.D10G010700, Gohir.D10G010900, Gohir.D10G015800,
Gohir.D10G015900, Gohir.D10G016000, Gohir.D10G016201, Gohir.D10G016500, Gohir.D10G016550, Gohir.D10G017200, Gohir.D10G018400, Gohir.D10G018500, Gohir.D10G023400, Gohir.D10G026801, Gohir.D10G027000, Gohir.D10G028600, Gohir.D10G033900, Gohir.D10G036500, Gohir.D10G048800, Gohir.D10G048900, Gohir.D10G049000, Gohir.D10G049200, Gohir.D10G050500, Gohir.D10G055900, Gohir.D10G057800, Gohir.D10G062500, Gohir.D10G077400, Gohir.D10G087000, Gohir.D10G087100,
Gohir.D10G092650, Gohir.D10G094200, Gohir.D10G111600, Gohir.D10G113100, Gohir.D10G113400, Gohir.D10G113700, Gohir.D10G115300, Gohir.D10G115800, Gohir.D10G119200, Gohir.D10G132000, Gohir.D10G134500, Gohir.D10G136800, Gohir.D10G145100, Gohir.D10G147500, Gohir.D10G150400, Gohir.D10G163800, Gohir.D10G167500, Gohir.D10G168500, Gohir.D10G179100, Gohir.D10G186100, Gohir.D10G187000, Gohir.D10G189300, Gohir.D10G194000, Gohir.D10G194800, Gohir.D10G194900,
Gohir.D10G195000, Gohir.D10G195100, Gohir.D10G195200, Gohir.D10G195400, Gohir.D10G195500, Gohir.D10G195600, Gohir.D10G195700, Gohir.D10G196100, Gohir.D10G212300, Gohir.D10G216400, Gohir.D10G222600, Gohir.D10G227100, Gohir.D10G227150, Gohir.D10G227200, Gohir.D10G227300, Gohir.D10G227450, Gohir.D10G227500, Gohir.D10G227533, Gohir.D10G227900, Gohir.D10G229400, Gohir.D10G232432, Gohir.D10G233900, Gohir.D10G235200, Gohir.D10G244180, Gohir.D10G246400,
Gohir.D10G246600, Gohir.D10G246608, Gohir.D10G246616, Gohir.D10G248300, Gohir.D10G249600, Gohir.D10G250600, Gohir.D10G254900, Gohir.D11G000500, Gohir.D11G007500, Gohir.D11G017000, Gohir.D11G027900, Gohir.D11G032400, Gohir.D11G036000, Gohir.D11G042600, Gohir.D11G048100, Gohir.D11G048200, Gohir.D11G048300, Gohir.D11G053500, Gohir.D11G055200, Gohir.D11G057600, Gohir.D11G066400, Gohir.D11G068300, Gohir.D11G068500, Gohir.D11G071400, Gohir.D11G072500,
Gohir.D11G073300, Gohir.D11G077300, Gohir.D11G079000, Gohir.D11G087200, Gohir.D11G093300, Gohir.D11G094850, Gohir.D11G097800, Gohir.D11G100000, Gohir.D11G106600, Gohir.D11G109701, Gohir.D11G109800, Gohir.D11G124100, Gohir.D11G130100, Gohir.D11G138800, Gohir.D11G142000, Gohir.D11G143500, Gohir.D11G147566, Gohir.D11G150500, Gohir.D11G160700, Gohir.D11G164700, Gohir.D11G164800, Gohir.D11G165200, Gohir.D11G169300, Gohir.D11G171500, Gohir.D11G172200,
Gohir.D11G173700, Gohir.D11G173900, Gohir.D11G174700, Gohir.D11G175300, Gohir.D11G178400, Gohir.D11G185100, Gohir.D11G191400, Gohir.D11G192800, Gohir.D11G194800, Gohir.D11G200200, Gohir.D11G201900, Gohir.D11G203800, Gohir.D11G203850, Gohir.D11G204000, Gohir.D11G204100, Gohir.D11G212800, Gohir.D11G215200, Gohir.D11G215250, Gohir.D11G215301, Gohir.D11G215351, Gohir.D11G216000, Gohir.D11G220400, Gohir.D11G221000, Gohir.D11G227300, Gohir.D11G235800,
Gohir.D11G242300, Gohir.D11G249400, Gohir.D11G252700, Gohir.D11G255100, Gohir.D11G256200, Gohir.D11G266300, Gohir.D11G271333, Gohir.D11G271366, Gohir.D11G271400, Gohir.D11G273700, Gohir.D11G281000, Gohir.D11G289600, Gohir.D11G294600, Gohir.D11G294766, Gohir.D11G303900, Gohir.D11G304100, Gohir.D11G304200, Gohir.D11G304306, Gohir.D11G304700, Gohir.D11G310700, Gohir.D11G311260, Gohir.D11G312654, Gohir.D11G316000, Gohir.D11G316200, Gohir.D11G316250,
Gohir.D11G316800, Gohir.D11G319400, Gohir.D11G346550, Gohir.D12G003200, Gohir.D12G006400, Gohir.D12G006500, Gohir.D12G012600, Gohir.D12G014200, Gohir.D12G022700, Gohir.D12G023900, Gohir.D12G027600, Gohir.D12G028000, Gohir.D12G028400, Gohir.D12G035300, Gohir.D12G038400, Gohir.D12G043200, Gohir.D12G046700, Gohir.D12G048800, Gohir.D12G050000, Gohir.D12G053400, Gohir.D12G055700, Gohir.D12G057300, Gohir.D12G067000, Gohir.D12G071600, Gohir.D12G071800,
Gohir.D12G078600, Gohir.D12G080401, Gohir.D12G080600, Gohir.D12G084500, Gohir.D12G110600, Gohir.D12G112400, Gohir.D12G112600, Gohir.D12G121200, Gohir.D12G124600, Gohir.D12G127600, Gohir.D12G139775, Gohir.D12G148700, Gohir.D12G148800, Gohir.D12G157200, Gohir.D12G164200, Gohir.D12G166500, Gohir.D12G169400, Gohir.D12G176400, Gohir.D12G181866, Gohir.D12G182700, Gohir.D12G189500, Gohir.D12G191100, Gohir.D12G199400, Gohir.D12G200200, Gohir.D12G202500,
Gohir.D12G214600, Gohir.D12G223200, Gohir.D12G225250, Gohir.D12G230600, Gohir.D12G245000, Gohir.D12G253900, Gohir.D12G254900, Gohir.D12G257000, Gohir.D12G263500, Gohir.D12G264500, Gohir.D12G269000, Gohir.D12G269950, Gohir.D12G274200, Gohir.D13G000200, Gohir.D13G008900, Gohir.D13G016400, Gohir.D13G021100, Gohir.D13G026900, Gohir.D13G030000, Gohir.D13G030200, Gohir.D13G030600, Gohir.D13G033300, Gohir.D13G039900, Gohir.D13G048600, Gohir.D13G048701,
Gohir.D13G055600, Gohir.D13G055800, Gohir.D13G055900, Gohir.D13G056500, Gohir.D13G068300, Gohir.D13G072400, Gohir.D13G077900, Gohir.D13G082700, Gohir.D13G084700, Gohir.D13G089500, Gohir.D13G107400, Gohir.D13G135800, Gohir.D13G146800, Gohir.D13G166900, Gohir.D13G179300, Gohir.D13G190300, Gohir.D13G202700, Gohir.D13G206600, Gohir.D13G211700, Gohir.D13G211826, Gohir.D13G232050, Gohir.D13G232800, Gohir.D13G233200, Gohir.D13G235200, Gohir.D13G237100,
Gohir.D13G240800

Protein modification > phosphorylation > protein kinase (CDC7) (4):
- Gohir.A11G028800
- Gohir.A08G165500
- Gohir.D11G027300
- Gohir.D08G184200

Protein modification > phosphorylation > protein kinase (Haspin) (2):
- Gohir.A13G113400
- Gohir.D13G116600

Protein modification > phosphorylation > bifunctional protein kinase and mRNA endoribonuclease (IRE) (4):
Gohir.D03G000900, Gohir.A01G103100, Gohir.D01G088400, Gohir.A02G178800

Protein modification > phosphorylation > protein kinase (NAK) (8):
Gohir.A03G073200, Gohir.A07G057700, Gohir.A08G053200, Gohir.A12G184800, Gohir.D03G099700, Gohir.D07G062500, Gohir.D08G062800, Gohir.D12G187800

Protein modification > phosphorylation > protein kinase (NEK) (22):
- Gohir.A05G078300
- Gohir.A01G195600
- Gohir.A11G254100
- Gohir.D08G023500
- Gohir.D07G116400
- Gohir.D01G186000
- Gohir.A13G221971
- Gohir.A07G112900
- Gohir.A12G003200
- Gohir.D12G002900
- Gohir.D13G176000
- Gohir.A09G098500
- Gohir.D09G121500
- Gohir.D08G073200
- Gohir.D13G226000
- Gohir.A13G170500
- Gohir.D11G263900
- Gohir.A08G064700
- Gohir.D09G097900
- Gohir.D05G081200
- Gohir.A09G124500
- Gohir.A08G013100

Protein modification > phosphorylation > protein kinase (SCY1) (6):
Gohir.A05G275400, Gohir.A08G230600, Gohir.D05G251500, Gohir.A05G249800, Gohir.D08G251000, Gohir.D05G277500

Protein modification > phosphorylation > protein kinase (TTK) (4):
Gohir.A05G232400, Gohir.A06G041700, Gohir.D05G234800, Gohir.D06G042700

Protein modification > phosphorylation > protein kinase (ULK) (15):
- Gohir.A02G045700
- Gohir.A02G045701
- Gohir.A04G085400
- Gohir.A05G409100
- Gohir.A10G101825
- Gohir.A11G055100
- Gohir.A11G101900
- Gohir.A13G099000
- Gohir.D02G051700
- Gohir.D04G006300
- Gohir.D04G125000
- Gohir.D10G165800
- Gohir.D11G058900
- Gohir.D11G106500
- Gohir.D13G095000

Protein modification > phosphorylation > protein kinase (VPS15) (2):
Gohir.D05G027800, Gohir.A05G026300

Protein modification > phosphorylation > protein kinase (WEE) (2):
- Gohir.A11G115900
- Gohir.D11G120800

Protein modification > phosphorylation > STE protein kinase superfamily (135):
- Gohir.D12G001200
- Gohir.A04G035100
- Gohir.A09G073250
- Gohir.A05G386300
- Gohir.D07G012900
- Gohir.D09G026200
- Gohir.D04G022500
- Gohir.D09G043100
- Gohir.D10G117000
- Gohir.A05G031900
- Gohir.A06G182250
- Gohir.D11G274900
- Gohir.D12G240300
- Gohir.D01G048100
- Gohir.D05G033400
- Gohir.D05G145700
- Gohir.D11G156800
- Gohir.D02G081800
- Gohir.A03G164300
- Gohir.D06G073000
- Gohir.A09G026700
- Gohir.A10G103300
- Gohir.D10G087432
- Gohir.D01G014300
- Gohir.D11G018800
- Gohir.D03G023900
- Gohir.D05G113800
- Gohir.D11G231441
- Gohir.D10G095400
- Gohir.D07G060700
- Gohir.A10G049200
- Gohir.A05G232100
- Gohir.D10G138760
- Gohir.A11G150300
- Gohir.A11G192940
- Gohir.D12G089300
- Gohir.D05G348300
- Gohir.A05G171900
- Gohir.D12G209500
- Gohir.A10G012200
- Gohir.A05G143300
- Gohir.D04G023400
- Gohir.D03G139800
- Gohir.A12G239100
- Gohir.D09G226100
- Gohir.D08G218400
- Gohir.A10G126937
- Gohir.D13G238700
- Gohir.A12G160300
- Gohir.D01G073100
- Gohir.A11G045900
- Gohir.D02G038500
- Gohir.D12G070000
- Gohir.A02G031800
- Gohir.D05G202900
- Gohir.A06G074200
- Gohir.A11G019100
- Gohir.A10G149800
- Gohir.A08G201200
- Gohir.D13G200801
- Gohir.D13G241200
- Gohir.D06G189100
- Gohir.D01G068800
- Gohir.A12G069900
- Gohir.A02G156800
- Gohir.D10G139601
- Gohir.A09G050200
- Gohir.A01G158500
- Gohir.D02G130100
- Gohir.D12G163700
- Gohir.A03G104900
- Gohir.A10G127011
- Gohir.D08G201900
- Gohir.A02G097500
- Gohir.D11G071000
- Gohir.A09G244300
- Gohir.A11G066300
- Gohir.A01G082200
- Gohir.D10G011600
- Gohir.A01G086900
- Gohir.D05G107500
- Gohir.D01G152200
- Gohir.A10G126974
- Gohir.D03G174150
- Gohir.A07G009200
- Gohir.A12G239700
- Gohir.D10G139750
- Gohir.A12G270900
- Gohir.D13G154600
- Gohir.D11G265300
- Gohir.A05G199900
- Gohir.A05G385300
- Gohir.D11G049500
- Gohir.A07G056400
- Gohir.A08G124300
- Gohir.A11G226100
- Gohir.D10G096700
- Gohir.D08G123200
- Gohir.A05G113300
- Gohir.D11G199800
- Gohir.D09G054200
- Gohir.A07G013100
- Gohir.A12G207100
- Gohir.A13G146700
- Gohir.D12G271400
- Gohir.A11G067100
- Gohir.A13G233100
- Gohir.A11G255500
- Gohir.D09G245200
- Gohir.D08G145400
- Gohir.A13G150300
- Gohir.A01G013000
- Gohir.D05G175000
- Gohir.D05G234350
- Gohir.A03G000046
- Gohir.A13G195100
- Gohir.A12G072100
- Gohir.A09G055300
- Gohir.A13G235500
- Gohir.D12G271300
- Gohir.A03G028800
- Gohir.A02G074800
- Gohir.D10G049800
- Gohir.A12G001400
- Gohir.D11G070500
- Gohir.A10G091500
- Gohir.A10G092900
- Gohir.A09G224300
- Gohir.D02G074000
- Gohir.D12G240900
- Gohir.A11G264700
- Gohir.D03G086500
- Gohir.A08G081600
- Gohir.A01G061500
- Gohir.D07G009500

Protein modification > phosphorylation > protein kinase (TLK) (4):
Gohir.A07G114480, Gohir.A13G221700, Gohir.D07G118400, Gohir.D13G225700

Protein modification > phosphorylation > atypical protein kinase (RIO) (4):
Gohir.D08G023800 Gohir.D03G114300 Gohir.A03G052800 Gohir.A08G013400

Protein modification > phosphorylation > atypical protein kinase (ABC1) (42):
Gohir.A10G206900, Gohir.A06G104000, Gohir.D03G045200, Gohir.A05G065300, Gohir.A07G158600, Gohir.A09G245100, Gohir.A02G133800, Gohir.D11G110800, Gohir.D09G246000, Gohir.D06G105800, Gohir.A11G105900, Gohir.D10G215000, Gohir.D09G197000, Gohir.A08G020700, Gohir.A07G169878, Gohir.A05G062200, Gohir.D09G197066, Gohir.A06G163900, Gohir.D05G068400, Gohir.A09G070800, Gohir.D04G014800, Gohir.A09G202900, Gohir.A06G110600, Gohir.D05G067900, Gohir.A10G183600,
Gohir.D07G175800, Gohir.D06G114500, Gohir.D05G064700, Gohir.D04G011400, Gohir.A05G404300, Gohir.D07G170800, Gohir.A08G020708, Gohir.D10G022800, Gohir.A05G401000, Gohir.A07G169400, Gohir.D06G169400, Gohir.D09G070500, Gohir.D08G031300, Gohir.A10G022000, Gohir.A05G066000, Gohir.D07G057700, Gohir.D10G190600

Protein modification > phosphorylation > bifunctional cGMP-dependent protein kinase and phosphatase (PKG) (4):
Gohir.A06G065400, Gohir.A07G004300, Gohir.D06G064000, Gohir.D07G007900

Protein modification > phosphorylation > protein tyrosine phosphatase (PTP) superfamily (20):
Gohir.A05G082800, Gohir.A05G289300, Gohir.A05G391500, Gohir.A06G152200, Gohir.A07G084200, Gohir.A07G168600, Gohir.A07G187600, Gohir.A09G116800, Gohir.A10G010600, Gohir.A13G154300, Gohir.D04G025800, Gohir.D05G085700, Gohir.D05G290700, Gohir.D06G158500, Gohir.D07G090300, Gohir.D07G175100, Gohir.D07G194400, Gohir.D09G113700, Gohir.D10G010300, Gohir.D13G159000

Protein modification > phosphorylation > protein serine/threonine phosphatase superfamily (366):
Gohir.A01G012000, Gohir.A01G061800, Gohir.A01G103300, Gohir.A01G133800, Gohir.A01G142300, Gohir.A01G170000, Gohir.A01G198600, Gohir.A01G212900, Gohir.A02G039100, Gohir.A02G051400, Gohir.A02G053800, Gohir.A02G055000, Gohir.A02G056600, Gohir.A02G068500, Gohir.A02G084700, Gohir.A02G085500, Gohir.A02G089400, Gohir.A02G101500, Gohir.A02G105000, Gohir.A02G115900, Gohir.A02G178600, Gohir.A03G028900, Gohir.A03G042000, Gohir.A03G045200, Gohir.A03G045900,
Gohir.A03G077300, Gohir.A03G130000, Gohir.A03G148100, Gohir.A03G158400, Gohir.A03G167800, Gohir.A03G174700, Gohir.A03G184100, Gohir.A03G205800, Gohir.A04G011600, Gohir.A04G033701, Gohir.A04G033751, Gohir.A04G054021, Gohir.A04G056800, Gohir.A04G071000, Gohir.A04G075750, Gohir.A04G077500, Gohir.A04G095600, Gohir.A04G096600, Gohir.A04G102800, Gohir.A04G105000, Gohir.A04G109600, Gohir.A04G113800, Gohir.A04G131700, Gohir.A04G138100, Gohir.A05G009800,
Gohir.A05G012000, Gohir.A05G020975, Gohir.A05G040300, Gohir.A05G043200, Gohir.A05G043800, Gohir.A05G060300, Gohir.A05G062300, Gohir.A05G077800, Gohir.A05G092400, Gohir.A05G092800, Gohir.A05G095800, Gohir.A05G107300, Gohir.A05G133900, Gohir.A05G137000, Gohir.A05G201700, Gohir.A05G225900, Gohir.A05G251000, Gohir.A05G320300, Gohir.A05G330600, Gohir.A05G343400, Gohir.A05G347900, Gohir.A05G392800, Gohir.A06G017300, Gohir.A06G035500, Gohir.A06G050900,
Gohir.A06G060000, Gohir.A06G066900, Gohir.A06G088500, Gohir.A06G090100, Gohir.A06G102200, Gohir.A06G104100, Gohir.A06G179006, Gohir.A06G182600, Gohir.A07G013000, Gohir.A07G022124, Gohir.A07G033300, Gohir.A07G038600, Gohir.A07G070900, Gohir.A07G100900, Gohir.A07G130100, Gohir.A07G150200, Gohir.A07G163250, Gohir.A07G172400, Gohir.A07G176900, Gohir.A07G186800, Gohir.A07G186875, Gohir.A07G214100, Gohir.A07G225700, Gohir.A08G007100, Gohir.A08G011500

Identifier: 18.4
Parent bin: Protein modification
Child terms with annotated genes: Protein modification > phosphorylation > TKL protein kinase superfamily (1701); Protein modification > phosphorylation > protein kinase (CDC7) (4); Protein modification > phosphorylation > protein kinase (Haspin) (2); Protein modification > phosphorylation > bifunctional protein kinase and mRNA endoribonuclease (IRE) (4); Protein modification > phosphorylation > protein kinase (NAK) (8); Protein modification > phosphorylation > protein kinase (NEK) (22); Protein modification > phosphorylation > protein kinase (SCY1) (6); Protein modification > phosphorylation > protein kinase (TTK) (4); Protein modification > phosphorylation > protein kinase (ULK) (15); Protein modification > phosphorylation > protein kinase (VPS15) (2); Protein modification > phosphorylation > protein kinase (WEE) (2); Protein modification > phosphorylation > STE protein kinase superfamily (135); Protein modification > phosphorylation > protein kinase (TLK) (4); Protein modification > phosphorylation > atypical protein kinase (RIO) (4); Protein modification > phosphorylation > atypical protein kinase (ABC1) (42); Protein modification > phosphorylation > bifunctional cGMP-dependent protein kinase and phosphatase (PKG) (4); Protein modification > phosphorylation > protein tyrosine phosphatase (PTP) superfamily (20); Protein modification > phosphorylation > protein serine/threonine phosphatase superfamily (366); Protein modification > phosphorylation > protein aspartate phosphatase superfamily (51); Protein modification > phosphorylation > protein dual-specifity phosphatase families (20); Protein modification > phosphorylation > CMGC protein kinase superfamily (226); Protein modification > phosphorylation > CK protein kinase superfamily (60); Protein modification > phosphorylation > CAMK protein kinase superfamily (262); Protein modification > phosphorylation > AGC protein kinase superfamily (97); Protein modification > phosphorylation > protein kinase (Aurora) (6); Protein modification > phosphorylation > protein kinase (BUB) (2); Protein modification > phosphorylation > protein kinase (BUD32) (2)
